AGORA2 Lactobacillus plantarum ZJ316: NAD metabolism
Organism: Lactobacillus plantarum ZJ316
14 reactions and 16 genes.
Reactions are grouped by the subsystem they have in other AGORA2 strains.

1. NAD Kinase, EC 2.7.1.23
   ATP + NAD+ => ADP + H+ + NADP+  (cytoplasm)
   Genes: ZJ316_RS10565

2. NAD kinase (dTTP), EC 2.7.1.23
   dTTP + NAD+ => dTDP + H+ + NADP+  (cytoplasm)
   Genes: ZJ316_RS10565

3. nicotinamide-nucleotide adenylyltransferase, EC 2.7.7.1, 2.7.7.18
   ATP + H+ + NMN => NAD+ + Diphosphate  (cytoplasm)
   Genes: ZJ316_RS07415

4. NMN phosphatase, EC 3.1.3.2
   ADP + H+ + NMN => ATP + N-Ribosylnicotinamide  (cytoplasm)
   Genes: ZJ316_RS09505 or ZJ316_RS04345

5. Purine-Nucleoside Phosphorylase, EC 2.4.2.-, 2.4.2.1
   phosphate + N-Ribosylnicotinamide <=> H+ + Nicotinamide + alpha-D-Ribose 1-phosphate  (cytoplasm)
   Genes: WP_003646319.1

6. nicotinamidase, EC 3.5.1.19
   H2O + Nicotinamide => Nicotinate + Ammonium  (cytoplasm)
   Genes: ZJ316_RS12125

7. NAPRTase, EC 2.4.2.11
   H+ + Nicotinate + 5-Phospho-alpha-D-ribose 1-diphosphate => Nicotinate D-ribonucleotide + Diphosphate  (cytoplasm)
   Genes: ZJ316_RS03410 or ZJ316_RS12770 or C7M33_RS08800 [WP_003640899.1] or WP_015380758.1

8. Nicotinate-Nucleotide Adenylyltransferase, EC 2.7.7.1, 2.7.7.18
   ATP + H+ + Nicotinate D-ribonucleotide => Deamino-NAD+ + Diphosphate  (cytoplasm)
   Genes: 1284663.3.1513_4.peg

9. NAD synthase (nh3), EC 6.3.1.5, 6.3.5.1
   ATP + Deamino-NAD+ + Ammonium => AMP + H+ + NAD+ + Diphosphate  (cytoplasm)
   Genes: 1284663.3.699.peg

10. NAD Synthase (Glutamine-Hydrolysing), EC 6.3.5.1
   ATP + Deamino-NAD+ + L-glutamine + H2O => AMP + L-glutamate + H+ + NAD+ + Diphosphate  (cytoplasm)
   Genes: purS [WP_003642588.1]

11. Nicotinate-nucleotide dimethylbenzimidazole phosphoribosyltransferase, EC 2.4.2.21
   5,6-Dimethylbenzimidazole + Nicotinate D-ribonucleotide => N1-(5-Phospho-alpha-D-ribosyl)-5,6-dimethylbenzimidazole + H+ + Nicotinate  (cytoplasm)

12. nucleotide phosphatase, EC 2.4.2.1
   H+ + Nicotinate + alpha-D-Ribose 1-phosphate <=> Nicotinate D-ribonucleoside + phosphate  (cytoplasm)
   Genes: WP_003646319.1

13. Nicotinate D-Ribonucleotide Phosphohydrolase, EC 3.1.3.-, 3.1.3.5
   H2O + Nicotinate D-ribonucleotide => Nicotinate D-ribonucleoside + phosphate  (cytoplasm)
   Genes: WP_043992851.1

14. NADH peroxidase
   Hydrogen peroxide + H+ + NADH => 2 H2O + NAD+  (cytoplasm)
   Genes: WP_003646597.1 or WP_015380228.1 or WP_003646597.1 or WP_015380228.1